Organism: Spirodela polyrhiza
Source: MapMan bin assignment (MapMan store resource 545)

Genes assigned to this bin (1):
- spipo5g0008100

MapMan bin: RNA processing > RNA modification > tRNA maturation > tRNA adenine-N6-methyltransferase
Identifier: 16.2.4.4
Parent bin: RNA processing > RNA modification > tRNA maturation
